# Protein homeostasis > ubiquitin-proteasome system > ubiquitin-fold protein conjugation > Cullin-based ubiquitylation complexes > CUL3-BTB E3 ubiquitin ligase complexes > BTB/POZ substrate adaptor activities

Organism: Daucus carota
Source: MapMan bin assignment (PLAZA 5.0)

Protein homeostasis > ubiquitin-proteasome system > ubiquitin-fold protein conjugation > Cullin-based ubiquitylation complexes > CUL3-BTB E3 ubiquitin ligase complexes > BTB/POZ substrate adaptor activities > substate adaptor (NPH3) (2):
- DCAR_029190
- DCAR_021887

Protein homeostasis > ubiquitin-proteasome system > ubiquitin-fold protein conjugation > Cullin-based ubiquitylation complexes > CUL3-BTB E3 ubiquitin ligase complexes > BTB/POZ substrate adaptor activities > substrate adaptor (DOT3) (2):
- DCAR_000528
- DCAR_012642

Protein homeostasis > ubiquitin-proteasome system > ubiquitin-fold protein conjugation > Cullin-based ubiquitylation complexes > CUL3-BTB E3 ubiquitin ligase complexes > BTB/POZ substrate adaptor activities > substrate adaptor (SETH6) (2):
DCAR_002799, DCAR_018349

Protein homeostasis > ubiquitin-proteasome system > ubiquitin-fold protein conjugation > Cullin-based ubiquitylation complexes > CUL3-BTB E3 ubiquitin ligase complexes > BTB/POZ substrate adaptor activities > substate adaptor (LRB) (4):
- DCAR_006958
- DCAR_008529
- DCAR_025236
- DCAR_027742

Protein homeostasis > ubiquitin-proteasome system > ubiquitin-fold protein conjugation > Cullin-based ubiquitylation complexes > CUL3-BTB E3 ubiquitin ligase complexes > BTB/POZ substrate adaptor activities > substate adaptor (FBL) (1):
DCAR_009146

Protein homeostasis > ubiquitin-proteasome system > ubiquitin-fold protein conjugation > Cullin-based ubiquitylation complexes > CUL3-BTB E3 ubiquitin ligase complexes > BTB/POZ substrate adaptor activities > substate adaptor (BT) (6):
- DCAR_010827
- DCAR_016431
- DCAR_021599
- DCAR_023778
- DCAR_025794
- DCAR_026199

Protein homeostasis > ubiquitin-proteasome system > ubiquitin-fold protein conjugation > Cullin-based ubiquitylation complexes > CUL3-BTB E3 ubiquitin ligase complexes > BTB/POZ substrate adaptor activities > substate adaptor (BPH1) (2):
- DCAR_026917
- DCAR_023436

Protein homeostasis > ubiquitin-proteasome system > ubiquitin-fold protein conjugation > Cullin-based ubiquitylation complexes > CUL3-BTB E3 ubiquitin ligase complexes > BTB/POZ substrate adaptor activities > substrate adaptor (BPM) (6):
DCAR_031607, DCAR_030589, DCAR_002421, DCAR_002756, DCAR_024880, DCAR_011734

Protein homeostasis > ubiquitin-proteasome system > ubiquitin-fold protein conjugation > Cullin-based ubiquitylation complexes > CUL3-BTB E3 ubiquitin ligase complexes > BTB/POZ substrate adaptor activities > substrate adaptor (AHT) (6):
- DCAR_003553
- DCAR_003593
- DCAR_010288
- DCAR_011899
- DCAR_013773
- DCAR_028544

Protein homeostasis > ubiquitin-proteasome system > ubiquitin-fold protein conjugation > Cullin-based ubiquitylation complexes > CUL3-BTB E3 ubiquitin ligase complexes > BTB/POZ substrate adaptor activities > substrate adaptor (NPY) (4):
- DCAR_022860
- DCAR_021959
- DCAR_001684
- DCAR_025791

Protein homeostasis > ubiquitin-proteasome system > ubiquitin-fold protein conjugation > Cullin-based ubiquitylation complexes > CUL3-BTB E3 ubiquitin ligase complexes > BTB/POZ substrate adaptor activities > substrate adaptor (NCL/NCH) (1):
DCAR_021469

Identifier: 19.2.2.8.2.2
Parent bin: Protein homeostasis > ubiquitin-proteasome system > ubiquitin-fold protein conjugation > Cullin-based ubiquitylation complexes > CUL3-BTB E3 ubiquitin ligase complexes
Child terms with annotated genes: Protein homeostasis > ubiquitin-proteasome system > ubiquitin-fold protein conjugation > Cullin-based ubiquitylation complexes > CUL3-BTB E3 ubiquitin ligase complexes > BTB/POZ substrate adaptor activities > substate adaptor (NPH3) (2); Protein homeostasis > ubiquitin-proteasome system > ubiquitin-fold protein conjugation > Cullin-based ubiquitylation complexes > CUL3-BTB E3 ubiquitin ligase complexes > BTB/POZ substrate adaptor activities > substrate adaptor (DOT3) (2); Protein homeostasis > ubiquitin-proteasome system > ubiquitin-fold protein conjugation > Cullin-based ubiquitylation complexes > CUL3-BTB E3 ubiquitin ligase complexes > BTB/POZ substrate adaptor activities > substrate adaptor (SETH6) (2); Protein homeostasis > ubiquitin-proteasome system > ubiquitin-fold protein conjugation > Cullin-based ubiquitylation complexes > CUL3-BTB E3 ubiquitin ligase complexes > BTB/POZ substrate adaptor activities > substate adaptor (LRB) (4); Protein homeostasis > ubiquitin-proteasome system > ubiquitin-fold protein conjugation > Cullin-based ubiquitylation complexes > CUL3-BTB E3 ubiquitin ligase complexes > BTB/POZ substrate adaptor activities > substate adaptor (FBL) (1); Protein homeostasis > ubiquitin-proteasome system > ubiquitin-fold protein conjugation > Cullin-based ubiquitylation complexes > CUL3-BTB E3 ubiquitin ligase complexes > BTB/POZ substrate adaptor activities > substate adaptor (BT) (6); Protein homeostasis > ubiquitin-proteasome system > ubiquitin-fold protein conjugation > Cullin-based ubiquitylation complexes > CUL3-BTB E3 ubiquitin ligase complexes > BTB/POZ substrate adaptor activities > substate adaptor (BPH1) (2); Protein homeostasis > ubiquitin-proteasome system > ubiquitin-fold protein conjugation > Cullin-based ubiquitylation complexes > CUL3-BTB E3 ubiquitin ligase complexes > BTB/POZ substrate adaptor activities > substrate adaptor (BPM) (6); Protein homeostasis > ubiquitin-proteasome system > ubiquitin-fold protein conjugation > Cullin-based ubiquitylation complexes > CUL3-BTB E3 ubiquitin ligase complexes > BTB/POZ substrate adaptor activities > substrate adaptor (AHT) (6); Protein homeostasis > ubiquitin-proteasome system > ubiquitin-fold protein conjugation > Cullin-based ubiquitylation complexes > CUL3-BTB E3 ubiquitin ligase complexes > BTB/POZ substrate adaptor activities > substrate adaptor (NPY) (4); Protein homeostasis > ubiquitin-proteasome system > ubiquitin-fold protein conjugation > Cullin-based ubiquitylation complexes > CUL3-BTB E3 ubiquitin ligase complexes > BTB/POZ substrate adaptor activities > substrate adaptor (NCL/NCH) (1)
